Organism: Pasteurella dagmatis ATCC 43325. Proteins placed by automatic annotation (unreviewed entries).

Member: chorismate lyase (EC 4.1.3.40). Genes: ubiC (HMPREF0621_0388, C9PN14)
  chorismate = 4-hydroxybenzoate + pyruvate [RHEA:16505]
Member: 4-hydroxybenzoate polyprenyltransferase (EC 2.5.1.39). Genes: ubiA (HMPREF0621_0764, C9PP40)
  all-trans-octaprenyl diphosphate + 4-hydroxybenzoate = 4-hydroxy-3-(all-trans-octaprenyl)benzoate + diphosphate [RHEA:27782]
Member: 2-methoxy-6-polyprenyl-1,4-benzoquinol methylase (EC 2.1.1.201); demethylmenaquinone methyltransferase (EC 2.1.1.163). Genes: ubiE (HMPREF0621_0600, C9PNM6)
  a 2-methoxy-6-(all-trans-polyprenyl)benzene-1,4-diol + S-adenosyl-L-methionine = a 5-methoxy-2-methyl-3-(all-trans-polyprenyl)benzene-1,4-diol + S-adenosyl-L-homocysteine + H(+) [RHEA:28286]
  a 2-demethylmenaquinol + S-adenosyl-L-methionine = a menaquinol + S-adenosyl-L-homocysteine + H(+) [RHEA:42640]
Member: 4-hydroxy-3-polyprenylbenzoate decarboxylase (EC 4.1.1.98). Genes: ubiD (HMPREF0621_1724, C9PRV0)
  a 4-hydroxy-3-(all-trans-polyprenyl)benzoate + H(+) = a 2-(all-trans-polyprenyl)phenol + CO2 [RHEA:41680]
Member: 3-demethylubiquinol 3-O-methyltransferase (EC 2.1.1.64); 2-polyprenyl-6-hydroxyphenol methylase (EC 2.1.1.222). Genes: ubiG (HMPREF0621_0988, C9PPR4)
  a 3-demethylubiquinol + S-adenosyl-L-methionine = a ubiquinol + S-adenosyl-L-homocysteine + H(+) [RHEA:44380]
  a 3-(all-trans-polyprenyl)benzene-1,2-diol + S-adenosyl-L-methionine = a 2-methoxy-6-(all-trans-polyprenyl)phenol + S-adenosyl-L-homocysteine + H(+) [RHEA:31411]
Other members. Genes: ubiF2 (HMPREF0621_0001, C9PLX7), ubiH (HMPREF0621_0002, C9PLX8), ubiJ (HMPREF0621_0602, C9PNM8), ubiB (HMPREF0621_0603, C9PNM9), ubiF (HMPREF0621_1845, C9PS71), ubiK (HMPREF0621_1979, C9PSK5)

Pathway: ubiquinone biosynthesis (cofactor biosynthesis) in Pasteurella dagmatis ATCC 43325.
